# Streptomycin biosynthesis - Agrobacterium cucumeris
KEGG pathway acuc00521
Organism: Agrobacterium cucumeris (Prokaryotes > Bacteria > Alphaproteobacteria > Agrobacterium)
Derived from the reference map by orthology, which does not show that the pathway is active here.
Class: Metabolism > Biosynthesis of other secondary metabolites

## Reactions
  D-Glucose 1-phosphate <=> D-Glucose 6-phosphate (R08639, EC 5.4.2.2). Catalysed by phosphoglucomutase: KZ699_20700.
  1D-myo-Inositol 3-phosphate => myo-Inositol. 1D-myo-Inositol 3-phosphate + H2O <=> myo-Inositol + Orthophosphate (R01187, EC 3.1.3.25). Catalysed by myo-inositol-1(or 4)-monophosphatase: KZ699_01975, KZ699_11280, KZ699_14620, KZ699_18610, KZ699_21600, KZ699_21650, KZ699_22870.
  myo-Inositol => 2,4,6/3,5-Pentahydroxycyclohexanone. myo-Inositol + NAD+ <=> 2,4,6/3,5-Pentahydroxycyclohexanone + NADH + H+ (R01183, EC 1.1.1.18). Catalysed by myo-inositol 2-dehydrogenase / D-chiro-inositol 1-dehydrogenase: iolG (KZ699_18275), iolG (KZ699_20400), KZ699_22765.
  D-Glucose => D-Glucose 6-phosphate. ATP + D-Glucose <=> ADP + D-Glucose 6-phosphate (R00299, EC 2.7.1.2). Catalysed by glucokinase: KZ699_13655.
